Carbohydrate-active enzymes of one genome, by CAZy family (locus or protein name [GenBank protein]).
Glycoside Hydrolases (GH) in 17 proteins; GlycosylTransferases (GT) in 21 proteins; Polysaccharide Lyases (PL) in 1 proteins; Carbohydrate Esterases (CE) in 2 proteins; Carbohydrate-Binding Modules (CBM) in 5 proteins

GH1 (2): BJL65_01190 [AXG28740.1]; BJL65_12830 [AXG30912.1]
GH13 (2): BJL65_02125 [AXG28919.1]; BJL65_07695 [AXG29974.1]
GH32 (1): BJL65_12000 [AXG30761.1]
GH73 (9): BJL65_11325 [AXG30635.1]; BJL65_00255 [AXG28564.1]; BJL65_05195 [AXG29497.1]; BJL65_15315 [AXG31379.1]; BJL65_10305 [AXG30478.1]; BJL65_13440 [AXG31028.1]; BJL65_04460 [AXG29356.1]; BJL65_09825 [AXG30385.1]; BJL65_11105 [AXG30592.1]
GH170 (1): BJL65_00790 [AXG28664.1]
GHnc (2): BJL65_12325 [AXG30821.1]; BJL65_14870 [AXG31297.1]
GT2 (5): BJL65_15425 [AXG31400.1]; BJL65_03405 [AXG29151.1]; BJL65_01150 [AXG28732.1]; BJL65_03070 [AXG29086.1]; BJL65_14840 [AXG31291.1]
GT4 (7): BJL65_00480 [AXG28605.1]; BJL65_02695 [AXG29013.1]; BJL65_07425 [AXG29922.1]; BJL65_15335 [AXG31383.1]; BJL65_00635 [AXG28635.1]; BJL65_02690 [AXG29012.1]; BJL65_00620 [AXG28632.1]
GT8 (1): BJL65_15330 [AXG31382.1]
GT26 (1): BJL65_03050 [AXG29082.1]
GT28 (2): BJL65_07210 [AXG29882.1]; BJL65_05005 [AXG29463.1]
GT51 (3): BJL65_10070 [AXG30433.1]; BJL65_11035 [AXG30578.1]; BJL65_07385 [AXG29914.1]
GT119 (2): BJL65_05510 [AXG29558.1]; BJL65_12260 [AXG30808.1]
PL8 (1): BJL65_12900 [AXG30925.1]
CE4 (1): BJL65_15435 [AXG31402.1]
CE9 (1): BJL65_03390 [AXG29148.1]
CBM50 (3): BJL65_07555 [AXG29947.1]; BJL65_06285 [AXG29706.1]; BJL65_03690 [AXG29205.1]
CBM50+CBM50 (1): BJL65_03200 [AXG29112.1]
CBM50+CBM50+CBM50 (1): BJL65_02070 [AXG28909.1]

This is Staphylococcus aureus ch22.